Organism: Solanum lycopersicum
Source: MapMan bin assignment (MapMan store resource 539)

Genes assigned to this bin (1):
- LOC101249229 (peptidyl-prolyl cis-trans isomerase CYP38, chloroplastic)

MapMan bin: Photosynthesis > photophosphorylation > photosystem II > repair and reassembly cycle > assembly factor (CYP38)
Identifier: 1.1.1.4.8
Parent bin: Photosynthesis > photophosphorylation > photosystem II > repair and reassembly cycle
